Coenzyme F0 biosynthesis in Rhodococcoides kyotonense

Class: Cofactor biosynthesis. Proteins placed by automatic annotation (unreviewed entries).

Member: 5-amino-6-(D-ribitylamino)uracil--L-tyrosine 4-hydroxyphenyl transferase (EC 2.5.1.147); 7,8-didemethyl-8-hydroxy-5-deazariboflavin synthase (EC 4.3.1.32). Genes: fbiC (A3K89_06685, A0A177YBR9), SAMN05421642_106248 (A0A239IA57)
  5-amino-6-(D-ribitylamino)uracil + L-tyrosine + S-adenosyl-L-methionine = 5-amino-5-(4-hydroxybenzyl)-6-(D-ribitylimino)-5,6-dihydrouracil + 2-iminoacetate + 5'-deoxyadenosine + L-methionine + H(+) [RHEA:55200]
  5-amino-5-(4-hydroxybenzyl)-6-(D-ribitylimino)-5,6-dihydrouracil + S-adenosyl-L-methionine = 7,8-didemethyl-8-hydroxy-5-deazariboflavin + 5'-deoxyadenosine + L-methionine + NH4(+) + H(+) [RHEA:55204]
